# Ugdh
Organism: Mus musculus (translated from human by orthology)
Identifier: O70475
Protein name: UDP-glucose 6-dehydrogenase

Regulation collected from pathway and interaction resources:
Signalling regulators without a cited paper, each acts on Ugdh: Cdk1 [PhosphoSite, iPTMnet]
Sp1 induces transcription of Ugdh [DoRothEA-A, ExTRI, GEREDB, ORegAnno, PAZAR, TRRUST, DoRothEA confidence A; PMID 12682078, 16002992, 18717819, 21576248]
Ar (Androgen receptor) regulates transcription of Ugdh [HTRIdb; PMID 20610535]
Ppara (Peroxisome proliferator-activated receptor alpha) represses transcription of Ugdh [ExTRI, NTNU.Curated; PMID 16292757]
Rxra (Retinoic acid receptor RXR-alpha) represses transcription of Ugdh [ExTRI, NTNU.Curated; PMID 16292757]
Phosphorylation at Thr461 by Cdk1 [PhosphoSite]
Phosphorylation at Thr474 by Mapk1 [PhosphoSite]
Binding partners, no direction known: Ak5 [HPRD, SPIKE; PMID 16169070]